MapMan bin: Photosynthesis > photophosphorylation > photosystem II > photosynthetic acclimation > acclimation factor activities > light-responsive regulatory protein (SEP)
Species: Oropetium thomaeum
Database: MapMan bin assignment (PLAZA 5.0)
Identifier: 1.1.1.5.5.3
Parent bin: Photosynthesis > photophosphorylation > photosystem II > photosynthetic acclimation > acclimation factor activities

Genes assigned to this bin (4):
Ot_Chr1_g20996 Ot_Chr6_g01832 Ot_Chr4_g00937 Ot_Chr1_g02728
